Tryptophan metabolism in Parolsenella catena
Subsystem of 2003188.3 (emmamglass/ProbioticsAndWomensHealth), a genome-scale metabolic model of Parolsenella catena. It holds 8 reactions and 5 genes.
The model file names no subsystems; reactions are grouped by the subsystem or pathway that their identifiers have in BiGG, VMH, KEGG or MetaCyc, so a group may be only a fragment of its pathway.
Identifiers like vei:Veis_0353 are KEGG genes, often of other species, which seem to stand in for this genome's matching genes.

1. Indole Acetamide Hydrolase, EC 3.5.1.4
   Indole-3-acetamide + H2O => Indoleacetate + NH3  (cytosol)
   Genes: vei:Veis_0353 or lagg:B0E33_10030

2. Indole-3-acetaldehyde:NAD+ oxidoreductase, EC 1.2.1.3
   Indoleacetaldehyde + H2O + NAD <=> NADH + 2 H+ + Indoleacetate  (cytosol)
   Genes: pcat:Pcatena_13950

3. 2-Aminomuconate Aminohydrolase, EC 3.5.99.5
   o-Aminomuconate + H2O => 4-Oxalocrotonate + NH3  (cytosol)
   Genes: sufl:FIL70_14010

4. Tryptamine:Oxygen Oxidoreductase(Deaminating), EC 1.4.3.22, 1.4.3.4, 1.4.3.6
   Tryptamine + H2O + O2 => NH3 + H2O2 + Indoleacetaldehyde  (cytosol)
   Genes: sme:SM_b21110

5. Serotonin Oxidase, EC 1.4.3.4
   Serotonin + H2O + O2 => NH3 + H2O2 + 5-Hydroxyindoleacetaldehyde  (cytosol)
   Genes: sme:SM_b21110

6. 5-Hydroxyindoleacetaldehyde:NAD+ oxidoreductase, EC 1.2.1.3
   5-Hydroxyindoleacetaldehyde + H2O + NAD <=> 5-Hydroxyindoleacetate + NADH + 2 H+  (cytosol)
   Genes: pcat:Pcatena_13950

7. 3-Hydroxykynurenamine:Oxygen Oxidoreductase(Deaminating)(Flavin-Containing), EC 1.4.3.4
   3-Hydroxykynurenamine + O2 => Quinoline-4,8-diol + NH3 + H2O2  (cytosol)
   Genes: sme:SM_b21110

8. 5-Hydroxykynurenamine:Oxygen Oxidoreductase(Deaminating)(Flavin-Containing), EC 1.4.3.4
   5-Hydroxykynurenamine + O2 => Quinoline-4,6-diol + NH3 + H2O2  (cytosol)
   Genes: sme:SM_b21110